Tetrahydrofolate interconversion in Onchocerca flexuosa

Class: One-carbon metabolism. Proteins placed by automatic annotation (unreviewed entries).

Member: glycine hydroxymethyltransferase (EC 2.1.2.1). Genes: OFLC_LOCUS2577 (A0A183H517)
  (6R)-5,10-methylene-5,6,7,8-tetrahydrofolate + glycine + H2O = (6S)-5,6,7,8-tetrahydrofolate + L-serine [RHEA:15481]
Other members. Genes: OFLC_LOCUS3557 (A0A183H7U7), X798_06462 (A0A238BPH1), X798_03300 (A0A238BW94), X798_03301 (A0A238BY52), X798_00557 (A0A238C644)
